Regulon: Traes_5BL_FBC7AF288 targets (part 4 of 10)
Species: Triticum aestivum
Database: PlantRegMap

Genes with the motif in their promoter, continued:
Traes_6DL_31426544C, Traes_3B_4B4A602D9, Traes_6AS_73FD25F55, Traes_2AL_D7BC14E66, Traes_3DS_1861A0242, Traes_1AL_95E812A04, Traes_5BS_A1AA7101C, Traes_5DL_7222DCC39, Traes_6DS_CE3DE16AC, EPlTAEG00000009306, Traes_4DS_6B79E8CA2, Traes_5AL_2C5DAF3E2, Traes_2DL_47EC1ED29, Traes_2AL_77F3E5201, TRAES3BF104900050CFD_g, Traes_1BS_C7BDD1AD1, Traes_5DL_2919A4EC9, Traes_2BL_1C6F53F3D, Traes_1BS_06BB96937, Traes_6DL_F1E787360, TRAES3BF033900020CFD_g, TRAES3BF007400020CFD_g, Traes_5BS_79E68AE70, TRAES3BF279600050CFD_g, Traes_2AL_AB7879087,
Traes_5BL_7A5C5CCCB, Traes_7BL_97ADB0D8A, Traes_2DL_BCC68F926, Traes_3AS_C77080617, Traes_3DL_2AAE25B0F, Traes_2DL_A05F79AA8, Traes_1BS_0F25266D9, Traes_1DL_8A2869298, TRAES3BF268000060CFD_g, Traes_2BS_FE25762EC, Traes_4DL_0809F81DA, Traes_4DL_C106485FC, Traes_4BL_9631B886A, Traes_2BL_26EEE5400, Traes_7DL_A24903DC8, Traes_7AL_093A793A0, Traes_4AS_7FAF13F3B, Traes_6AL_A9CF22002, TRAES3BF096700020CFD_g, TRAES3BF128300020CFD_g, Traes_1AL_13E5810F4, Traes_6AL_8ADA81D70, Traes_2AL_F53EDA4C9, TRAES3BF005200010CFD_g, Traes_5BL_CF41A0816,
Traes_6AL_5537AC81D, Traes_5BS_A21F7BBFC, Traes_2DL_B97FE9B6B, Traes_7AL_3C614133C, Traes_4AL_AFF15F2E5, Traes_1BL_EB52A2177, Traes_1DL_626FA08462, Traes_2BS_F1BD842AB, TRAES3BF071100010CFD_g, TRAES3BF094000010CFD_g, TRAES3BF182400010CFD_g, Traes_4DL_7D584A059, TRAES3BF036800010CFD_g, Traes_4AL_D273CCCC5, TRAES3BF060600270CFD_g, Traes_7BS_ED1012B35, Traes_4AL_CC08ED5AD1, Traes_6DL_64573D0A6, Traes_2BL_56444264E, Traes_2BL_3EA4A823D, Traes_7DL_AC37D2EF4, Traes_2AL_44855EDCA, Traes_3DS_A379914C4, Traes_7DL_7113EED6B, TRAES3BF081300130CFD_g,
Traes_2DL_02E8622CB, Traes_4DS_EFE0451D7, Traes_4DS_D3D974286, Traes_3AL_0F225F517, Traes_5DL_7B876900D, Traes_7AL_EB6ADD89A, Traes_2DS_AB29E74A1, Traes_1AL_C5BD8F1A4, Traes_2AS_3C5CB1C2C, Traes_7AS_36E85FA63, Traes_4DS_FCCB20EC5, TRAES3BF124800020CFD_g, Traes_5BS_E2116F66A, Traes_4AS_E019A514C, Traes_6BL_E21C6FFC3, Traes_5AL_315935965, Traes_4AL_3C1D2E181, TRAES3BF061700100CFD_g, Traes_2BL_F14413C65, Traes_1AS_A6E9F910F, Traes_5BL_761A415C4, Traes_2DL_3044893D1, Traes_1AL_09B33E005, Traes_6DL_AC060BD8E, Traes_7BS_7AE3DC90F,
Traes_7AS_8D34699D7, Traes_5DS_82EE2BEBC, Traes_2BL_4618D6246, Traes_1BL_5CD8FB94C, Traes_7DL_1D415A4CF, Traes_5BL_DBCC545D6, Traes_7DL_AF11C4440, Traes_4BL_7932496B3, Traes_7DS_649C86819, Traes_5BS_9DF49D4F4, Traes_1BL_C3056B1D0, Traes_1DL_9B23DBE46, Traes_6DL_A2F962052, Traes_4BS_A63200F27, Traes_1AS_4D4B7A137, Traes_4DS_BF39ED107, TRAES3BF020200070CFD_g, TRAES3BF136100010CFD_g, TRAES3BF146700050CFD_g, Traes_5BL_63B10BFDF, Traes_5BL_58BAC1B31, Traes_2BL_5A94F1657, Traes_5AS_7E93CEA52, Traes_4BL_5470DA786, Traes_5DL_A552ACFAF,
Traes_1BS_8828071CF, TRAES3BF201400020CFD_g, Traes_7BS_5417D4F7B, TRAES3BF041300110CFD_g, Traes_6BL_168034B0D, TRAES3BF065400070CFD_g, Traes_7DS_2545C4835, Traes_7AS_A061B52AD, Traes_6DL_D582C5427, Traes_4BL_7DA2E017F, TRAES3BF076300040CFD_g, Traes_2AL_8A7BAF255, TRAES3BF040000010CFD_g, Traes_5BL_70D2485B2, EPlTAEG00000000400, Traes_2DL_001D82C8B, TRAES3BF032200070CFD_g, TRAES3BF046300050CFD_g, Traes_2AL_8E5B76EF6, TRAES3BF114000020CFD_g, Traes_3AL_25A5F6B55, Traes_5DS_F8D323D4D, Traes_1BS_19CAD4E6A, Traes_5DL_C12A18354, Traes_4AL_CD55FD398,
Traes_2BS_2A5109E66, Traes_4DL_19DC0CA31, Traes_5BL_D8D745F37, Traes_1BS_69A676C4C, TRAES3BF111700030CFD_g, Traes_1DS_A72C83E4B, Traes_2AL_AD808B2C4, Traes_1BS_DFFD29183, Traes_5BS_D9C608A60, Traes_2DL_C9DF08FCC, Traes_2BS_ED81A53BA, TRAES3BF016700120CFD_g, Traes_1BS_E331512D8, Traes_2DL_02A40DAE4, Traes_7BL_446890760, Traes_6AS_8C0D1110B, TRAES3BF004200020CFD_g, Traes_3DS_80EDA79F5, Traes_4AL_C863DCEDC, Traes_4BS_8439AC445, Traes_7BL_2F50E0AD4, Traes_4BL_4AD188E15, TRAES3BF001900060CFD_g, Traes_5DL_A639EA78A, Traes_2BS_A17045AA9,
Traes_5BS_DD1722962, Traes_2DL_615C1AD51, Traes_5DL_FCF08AEA6, Traes_4DS_F7564F169, Traes_2AL_09B84918A, Traes_5DS_2A4B9DE9C, Traes_4AS_0DEC38A55, TRAES3BF026100070CFD_g, Traes_5DL_191C18950, Traes_7DL_B80093097, Traes_6BS_080DBDAF0, TRAES3BF034700070CFD_g, Traes_2BS_C25203771, Traes_2BS_E2D8C5700, TRAES3BF080100080CFD_g, TRAES3BF028200010CFD_g, Traes_6DS_FA0614C65, Traes_5DL_AD8FDEC69, Traes_5AL_04C632507, Traes_1BS_A64E4F602, Traes_4DL_9025BFBA1, Traes_1AL_4E4321735, TRAES3BF018500020CFD_g, TRAES3BF010700050CFD_g, Traes_7DL_AEA659034,
Traes_5BL_B18888794, Traes_5BL_A64EEA2EE, Traes_6AS_16258575A, TRAES3BF010400020CFD_g, TRAES3BF091600070CFD_g, Traes_1DS_2536BE700, Traes_2BL_D372942D1, Traes_4AL_4FF85D8E9, Traes_2AS_69795C2D0, Traes_4DL_CECD2DD03, Traes_5DL_DEAD02939, Traes_4BL_8F005532B, Traes_7AS_6C09E619F, Traes_2AL_6DFCCE00A, Traes_5BL_DB4FAD693, Traes_2BL_69E6AB6D1, Traes_4BL_4D49C13C4, Traes_5DL_7503D50CA, Traes_4AL_E8EEC0D6E, Traes_1BL_03F2E22CB, Traes_1BL_6C39CF535, Traes_1AL_4C3A67755, TRAES3BF060500150CFD_g, Traes_6BL_E486D0E41, Traes_6DL_557D70172,
Traes_4BS_1CDD34919, TRAES3BF108200050CFD_g, Traes_5BL_C385B6ACE, Traes_6AS_F5840902A, TRAES3BF018800040CFD_g, Traes_5BS_C2ECA1414, Traes_7BL_E72A39DBE, Traes_4BS_BDBF7FABE, TRAES3BF265800110CFD_g, TRAES3BF136200010CFD_g, Traes_7BS_04338CBA3, Traes_1AL_C278105D4, Traes_4DL_DCF33B866, Traes_2AS_B1012274C1, Traes_3AS_256A57167, Traes_5BL_F28DF2986, Traes_1DL_E0447D170, Traes_5DS_F7BDEFF2D, Traes_1DS_2180FD022, Traes_4BS_E79CB87B7, Traes_5DL_8C0B88AAC, TRAES3BF081500030CFD_g, Traes_6AL_835866EA9, Traes_2DL_819580541, Traes_2AL_F1E89334D,
Traes_3DS_AB1F42129, Traes_5DL_6669993AB, Traes_3B_420994D45, Traes_6DS_BC39F2DDC, Traes_6DL_43CF48E38, Traes_5BS_E4C7132A1, Traes_6DL_0BB8C0273, Traes_5AL_865411218, Traes_7DL_C7C46033E, TRAES3BF014000020CFD_g, Traes_5BL_612C62DE9, Traes_6DL_508A929E4, Traes_5DS_2E06A1F03, TRAES3BF081500010CFD_g, Traes_2BL_B76CD5C7C, Traes_7BS_07E6AD064, Traes_7DL_5B4982EE3, Traes_4DL_FA3C02199, Traes_5BL_2CF53C06C, Traes_1DS_D1F453705, Traes_5DL_2724CC6DA, TRAES3BF016900040CFD_g, Traes_4DL_2362A8394, TRAES3BF080700010CFD_g, Traes_2BS_C116E5668,
TRAES3BF175800020CFD_g, Traes_2AL_B9B2C241E, Traes_5BL_CF868508E, Traes_1AS_22FFA416C, Traes_2AS_5677A964A, Traes_1AS_6004F782E, Traes_4DS_AAC497AE2, Traes_6DS_3D1A837E3, Traes_2BS_530AC6129, Traes_4DS_1765AEDD4, TRAES3BF035400060CFD_g, Traes_6DL_C19D38605, Traes_4AS_D6F5D705F, Traes_1AL_4DEEFA566, Traes_4AS_748A477B6, Traes_4AL_6BC4CD744, Traes_1BS_1487CE9A5, Traes_2BS_B81B9AF3B, Traes_2DL_E839F95FF, Traes_2AS_812F96267, Traes_5BL_1A02F90D3, TRAES3BF058700090CFD_g, Traes_7DS_B69B63F78, Traes_4AL_B587AADD1, Traes_4AL_DD3610FC1,
TRAES3BF080100190CFD_g, Traes_6AS_E3641A97B, Traes_4DS_D90DFC6A3, Traes_6DL_41A4CE766, Traes_4AL_63DCA3C94, TRAES3BF001900030CFD_g, Traes_5BL_5A3593AEA, Traes_4AL_6EAADC566, Traes_4BL_07CA05030, TRAES3BF034200020CFD_g, EPlTAEG00000006314, Traes_2BL_C2ED2431C, Traes_6DL_6F1BAED7F, Traes_1AL_A3AAE83D6, Traes_1BS_C5FC021491, Traes_4BS_304E73D69, Traes_7AL_78288F981, TRAES3BF238600010CFD_g, Traes_7AS_7164B14C3, Traes_1AL_D4634EE31, TRAES3BF010400230CFD_g, TRAES3BF036000120CFD_g, Traes_2AS_835DA0F8D, Traes_2BS_5EE1EB5E7, Traes_6DL_D07B8F23E,
TRAES3BF016700030CFD_g, Traes_1BL_0B7D73020, Traes_7DL_9CA9DC00B, Traes_4DL_BE50C5130, Traes_1BL_998F2411E, Traes_5DL_FF663029A, Traes_3B_1E3E792C3, Traes_7AL_7A73E11E5, Traes_6DS_A535D19F7, Traes_2AS_3F51A46B8, Traes_7DL_538583735, Traes_3B_FB10B725B, Traes_2DS_4330825A6, Traes_5BL_870054D56, Traes_1BS_2EE629420, Traes_4BS_D84A33C1A, Traes_2BS_1DE9CA221, Traes_5BS_8FCE2A37E, Traes_7BL_A9C3283EC, Traes_2AL_5233F6588, TRAES3BF015000010CFD_g, Traes_2BL_CC3C3A617, Traes_3AS_48A21EBCE, Traes_4DS_D1C345CDE, Traes_2BL_4BCDE1D48,
Traes_2AS_2DF546886, Traes_5DL_3F362E9A5, Traes_2BL_00FB84B16, TRAES3BF169900020CFD_g, TRAES3BF039300060CFD_NCG, TRAES3BF024700110CFD_g, TRAES3BF032500060CFD_g, Traes_1AL_CE016CC1D, Traes_4AS_BD60678B0, Traes_3B_C059D50E6, Traes_3AL_B0460F201, Traes_7AL_CDA956087, TRAES3BF091400040CFD_g, Traes_6DL_88259C187, Traes_1BS_F781950DB, Traes_4AL_7EFEEF7C9, Traes_1BS_F0520EC18, Traes_4DL_C241BE8FE, TRAES3BF155600010CFD_g, Traes_5BL_DB83FBE911, Traes_6AL_8F3214B28, Traes_7AS_FBD1B7831, Traes_7DL_A773A64E2, Traes_2AL_006D08E13, Traes_4BL_7FF8CB2B4,
Traes_4BS_ACD70539F, Traes_2DS_A380503DA, Traes_1BL_72B62E498, Traes_5AL_E966DE9FF, Traes_5BL_88266971D, TRAES3BF268900060CFD_g, Traes_7BS_2DB53454A, Traes_2BS_EA73B7F93, Traes_5DS_D6E1CC6F8, Traes_2AL_20322A2CB, Traes_7BL_0CC83A972, Traes_2DL_A63A5FB55, TRAES3BF012600050CFD_g, TRAES3BF090100150CFD_g, Traes_2AL_FEA2EFD73, EPlTAEG00000004303, Traes_4BL_B25B3CE481, Traes_4DS_F3750ABFD, TRAES3BF007900030CFD_g, Traes_2AL_E1050558D, Traes_2DL_3E29013BB, Traes_4AL_7483FB318, TRAES3BF044200250CFD_g, TRAES3BF031500010CFD_g, Traes_7BS_2D1A0EE27,
Traes_2BL_1C4E40E9B, Traes_5BL_314DB6C5F, TRAES3BF080100160CFD_g, Traes_7BS_6B4A15C2C, Traes_2BL_7656EC2A1, Traes_4DL_B86B84364, Traes_2AL_837353248, Traes_5DL_B27B448B3, Traes_4DL_969449A6D, TRAES3BF072300100CFD_g, Traes_5DL_7393C4E1E, Traes_1AL_F12B5A66D, Traes_5AL_D137BC39D, EPlTAEG00000006878, Traes_2BL_EC04360CB, Traes_3DL_1419C0BFE, Traes_2DL_0FC1C6597, TRAES3BF003200140CFD_g, Traes_1AL_2FC3ECCEA, Traes_2DL_9C21F2843, Traes_1BS_61A7400EE, Traes_5BL_54E7429FD, Traes_5BS_6CEFA0201, Traes_4DS_1530AAA96, Traes_4DS_5C97A5F91,
TRAES3BF089000230CFD_g, Traes_4BL_CFD682460, TRAES3BF060100010CFD_g, Traes_5BL_3BBEA081F, TRAES3BF060700070CFD_g, Traes_7AS_800D443F5, Traes_7DL_35C4D1A4C, Traes_2DS_E74DF5D13, Traes_1BL_4DAEB4A34, TRAES3BF092700090CFD_g, Traes_2BL_D739E7489, Traes_1AL_11E21D7DA, TRAES3BF031100030CFD_g, Traes_5DS_1D1435D04, TRAES3BF094200020CFD_g, Traes_2DL_B04BFBC0C, Traes_5DS_A762F36A3, TRAES3BF117900030CFD_g, Traes_5BL_A5A51EB18, Traes_5DL_D55A92426, Traes_2AS_C4507FF58, Traes_5AS_82074C636, Traes_5DL_30BA5EF01, Traes_6BL_199CDD2BD, Traes_5BL_7F9C7D6A4,
TRAES3BF060800020CFD_g, Traes_2BL_00A5A1BF2, EPlTAEG00000006368, EPlTAEG00000008622, Traes_6DL_F97DA39AD, Traes_4BS_013AC580B, Traes_4BS_3409CDE1E, Traes_1AL_31AF10130, TRAES3BF000600030CFD_g, Traes_2DL_F62F85F4F, Traes_4BS_93E76D6AE, Traes_7DS_86E0BBC6D, Traes_4AL_9D10E6490, Traes_1DS_F0D75DD34, TRAES3BF035200100CFD_g, TRAES3BF090000020CFD_g, Traes_4DS_3B58FB9BA, EPlTAEG00000000109, Traes_5BS_EED958FCA, TRAES3BF113200140CFD_g, Traes_5AS_A977349961, Traes_6DL_A388706AB, Traes_2BL_2B1A91F09, Traes_6AL_8880879A2, TRAES3BF267300030CFD_g,
EPlTAEG00000004559, Traes_1AL_9AD1286AC, Traes_6AL_0B3170437, Traes_6DS_2ED8299A11, Traes_2DL_336B68FA9, Traes_3DS_0E27BC4BD, Traes_2BL_809338986, Traes_2AL_78EADDBBD, TRAES3BF029500010CFD_g, TRAES3BF050800270CFD_g, Traes_6DL_F77B2FEA0, Traes_2DS_CF034DB5B, Traes_2BS_3E1110827, Traes_2BL_4351328BC, Traes_3AL_4AF528377, Traes_5BL_9FDE2A2C4, Traes_1AL_7EA7390C0, Traes_4BS_477D1332A, Traes_4AL_AD81E7D4B, TRAES3BF114600010CFD_g, Traes_5DL_DCA3277AC, Traes_2AL_DEDAB0A34, Traes_6DL_90C88ED81, Traes_6DS_6B874EB85, Traes_4BS_481E26C44,
Traes_1DL_7C23E321A, Traes_3B_A1EB9A90A, TRAES3BF058100120CFD_g, Traes_2AL_C7F9A77A5, Traes_5BL_879BE91E41, Traes_2BS_E63580979, Traes_6AS_68F29E12A, TRAES3BF023700010CFD_g, Traes_4DS_296F2377C, Traes_2AS_48DA475B0, TRAES3BF108900010CFD_g, Traes_5BL_B978074E7, Traes_4BS_C7227F9B7, Traes_7AS_E79D4E79C, TRAES3BF058900020CFD_g, Traes_2BL_6E37FC9F0, Traes_7DS_D38CCBA0B, Traes_2DL_2C3B2C144, Traes_6DL_256D92F8A, Traes_7AS_FFA145407, Traes_3B_9C0B9A3F6, Traes_1AL_BEB451473, Traes_4AL_C7E2BAF86, Traes_2AL_3D4F33453, TRAES3BF045600040CFD_g,
Traes_2AL_581043828, Traes_2BL_23A873816, Traes_4BL_29D288B35, Traes_7DL_94646BDA0, TRAES3BF048700020CFD_g, Traes_4AL_976F50EF1, Traes_4BS_539D761DB1, Traes_6BL_9595149EA, TRAES3BF083200010CFD_g, Traes_5DL_6B367A19C, TRAES3BF099600020CFD_g, TRAES3BF000800010CFD_g, Traes_2BS_A27D70D12, TRAES3BF065400170CFD_g, Traes_2DL_219825195, TRAES3BF035200180CFD_g, TRAES3BF040500030CFD_g, Traes_1BS_4EC3C5842, Traes_2BS_D2A3A5041, Traes_6BL_7CE1BB4AE, Traes_7DL_4BD319C52, Traes_7DL_CDB96268D, Traes_2BS_CBB6C2F00, Traes_6AS_490BEC276, Traes_1DL_04FFC7E48,
Traes_4DL_2B0D45F5D, TRAES3BF032000060CFD_g, Traes_5DS_8C81EDC02, Traes_5DS_903A67B97, Traes_5DS_EA0298870, TRAES3BF024200070CFD_g, Traes_5DS_8B5C7905E, TRAES3BF020200110CFD_g, Traes_6AL_D6045E37C, Traes_6AL_02A36B4FC, Traes_2AL_F68D162A8, Traes_5BL_B59027317, Traes_6AS_11466A986, Traes_1BS_D00BF5C95, TRAES3BF136400010CFD_g, Traes_6AS_2FEC483D4, Traes_4AS_A3AFAC88C, Traes_7AL_56FDCE55A, Traes_2AL_FD7F114D8, Traes_4DS_3F0E500E4, Traes_4DS_429FC4B42, Traes_2BL_6E0B90C7E, Traes_6AS_C07B583F2, TRAES3BF114300090CFD_g, Traes_5BS_F51F454B1,
TRAES3BF000600010CFD_g, Traes_4AL_FE94301FD, Traes_5DS_A4B840928, TRAES3BF168400310CFD_g, Traes_6AL_504995FB7, Traes_6AL_BD905EEB5, Traes_2AS_740F4E75D, TRAES3BF186800030CFD_g, Traes_2BL_21DCC181E, Traes_5BL_68F8D5FF1, Traes_4AL_77F4CC833, Traes_2BS_2530470BF, Traes_6AL_632F1D9CD, Traes_5BS_18A2B81B6, Traes_1BL_587D15E0E, Traes_6AS_32287EA71, TRAES3BF117200020CFD_g, TRAES3BF093200010CFD_g, Traes_2AL_52D3F9AF41, Traes_4DL_C9969C8D4, Traes_6AL_32972632A, Traes_2BL_09184B677, Traes_7DS_806E0D4FD, Traes_2DS_3663CF5CF, Traes_4AL_3051E51BE,
Traes_4BL_9717C3023, Traes_5BL_69B7E10DB, Traes_7DS_043F7ABB5, Traes_5BL_09BCDA39F, Traes_4BS_F5C8786C6, EPlTAEG00000004785, Traes_5DL_3AFB7B7CF, Traes_1DS_41690F527, Traes_1BS_C1A3278D2, Traes_6AL_707E90B7D, Traes_3AL_106CC44CF, Traes_2DL_EF795BD9F, Traes_5DL_9867BCA21, Traes_4DS_8290A2CC9, Traes_7DS_DC560A12D, Traes_1BL_397FD5269, Traes_7AS_4E5B33026, Traes_6DS_D88092670, Traes_6AS_181B67D3F, Traes_5DL_F5762F8E0, Traes_1AS_607C80F16, Traes_1AL_D81DA4663, Traes_4DL_26ECC8DDC, TRAES3BF111900030CFD_g, Traes_2AS_1723B9EE9,
Traes_1AS_643F8DBEF, TRAES3BF069600300CFD_g, Traes_1AL_75F9151A0, Traes_4DS_262C4EF9C, Traes_6BL_CE57C013E, Traes_2DL_EB92EC40B, Traes_4AS_71D646704, Traes_5BS_AB86BB5DE, Traes_7DL_9C6AE3E5E, Traes_5BL_7F56360BF, TRAES3BF041300070CFD_g, Traes_7AL_C81A9E290, Traes_5DS_8AF9BBB74, TRAES3BF173200010CFD_g, Traes_3B_75132027B, Traes_2AS_7377C2083, Traes_6DL_1D27A5347, TRAES3BF072400090CFD_g, Traes_1AL_996BDEFEC, Traes_5BL_BCA2527DF, Traes_4AL_DC1743E5E, Traes_2AS_486779555, Traes_6BL_F7AA42F48, TRAES3BF054200020CFD_g, Traes_2AL_DFE4C65F6,
Traes_6AL_4ACB2738B, Traes_2DL_527E6E688, Traes_2BL_3C908C258, Traes_5DS_456FBD39C, Traes_1DS_640A919C0, Traes_4AS_7520725F7, Traes_6AS_5DD54182D, TRAES3BF075400020CFD_g, Traes_4BL_74AFCFF05, Traes_7DS_6E9EFAF5F, TRAES3BF025700050CFD_g, Traes_6AS_35FD7236D, Traes_6AS_073DEE100, Traes_2BS_31F130A79, TRAES3BF113600040CFD_g, Traes_5AS_808FB4C6A, Traes_4AL_E487438FD, Traes_5BL_7EBF3175A, Traes_5DL_73643A42B, Traes_1AS_86422F191, Traes_5AS_DC126CA33, TRAES3BF164100020CFD_g, Traes_4AS_C4001163C, Traes_6DL_75468CCAB, Traes_5AS_1479A9E67,
Traes_2BL_4884CEEC8, TRAES3BF009700010CFD_g, TRAES3BF061800020CFD_g, Traes_1BL_B27FBEFE0, Traes_2DS_0A4ECBCC5, Traes_5DL_B98E6F9A5, Traes_5DL_98FA0887C, Traes_4AL_45EFB118E, Traes_7BS_4B40A3036, Traes_1AS_1E78AF081, Traes_5BL_6C491BB80, Traes_7DL_48DC7A61A, TRAES3BF019200020CFD_g, Traes_4DL_C2FE9C3EB, Traes_1DS_830C4AC55, Traes_5DL_6F6CAB092, Traes_5BL_6C2CEA32D, Traes_7AL_E9733B552, Traes_1BS_C33401D9E, Traes_6DL_157A2B9FB, Traes_2BS_C3D8CE069, TRAES3BF064800090CFD_g, Traes_5BL_16E46A346, Traes_2DL_65004C5E2, TRAES3BF021600010CFD_g,
Traes_5DL_C47F92764, Traes_5AL_7D7DEF211, Traes_2AL_3B3D7FA66, TRAES3BF010400490CFD_g, Traes_2DL_07CF4C6E0, Traes_6DL_0A287E82E1, Traes_7BL_E71402A8F, Traes_2BL_FF95C145D, Traes_5BL_8228EA2EC, Traes_7AS_3B66B513A, Traes_1BS_62F9E18B0, Traes_4DS_3D34E7E83, TRAES3BF033900100CFD_g, TRAES3BF026500090CFD_g, Traes_6AL_1798313E2, TRAES3BF091100090CFD_g, Traes_2DS_5769264B2, Traes_2AL_020E7FD5A, Traes_1DL_D1E82A0BF, Traes_5BL_4D05C5BDB, TRAES3BF089000160CFD_g, TRAES3BF052700180CFD_g, Traes_4DS_9935AC14B, Traes_7DL_133ACC890, TRAES3BF273300020CFD_g,
Traes_4BL_E74923982, TRAES3BF005300010CFD_g, Traes_4AL_8628F7A39, Traes_4BS_B913FA70A, Traes_5DL_7A6519141, Traes_1AL_39EEA5520, Traes_5DL_B50ED8913, Traes_6AL_CECA03D93, TRAES3BF117900060CFD_g, Traes_1BS_21F8BB07C, Traes_1DS_70CF1EFF9, Traes_4DL_96C2C7CB4, Traes_5BS_5F0F22D1F1, Traes_2DS_F1F7FE1D2, Traes_2BS_29B89DAB1, Traes_4AS_928691B39, Traes_2AL_53D04A987, Traes_2BS_F9F811144, Traes_6AS_CFE0C9A41, Traes_7DL_8AA2E26EC, Traes_5DL_07DC060D1, Traes_5DL_823996688, TRAES3BF068000010CFD_g, Traes_7DL_B3633A8AF, Traes_1BL_CE6B3DAEB,
Traes_4DL_DBCE1D017, TRAES3BF039800030CFD_g, Traes_6DL_62C36149A, Traes_5DL_92E9067DE, Traes_1DS_C62BCA222, TRAES3BF091600110CFD_g, TRAES3BF084900060CFD_g, TRAES3BF168600050CFD_g, Traes_2AL_348024E5D, Traes_7BL_9245842D2, TRAES3BF010800070CFD_g, TRAES3BF016200170CFD_g, Traes_2BL_082F3D3181, Traes_1BL_1EA2E609D, Traes_1AL_58D4D9F00, Traes_6AS_923779671, Traes_6BL_9EF185F05, TRAES3BF124800010CFD_g, Traes_5BL_E1D1D198E, Traes_1DS_B212BEF3B, Traes_2BL_EBA73F94F, Traes_4DL_82761E00C, Traes_2AS_907F630DB, Traes_5BS_2662C1633, Traes_6DL_19EBEA68F,
Traes_2DL_A25E4387B, EPlTAEG00000004279, Traes_1AL_399FDFAFE, Traes_5DL_33BEF3CA3, Traes_6AS_4976A9260, Traes_5DL_E47CADCE3, Traes_6DL_597235554, Traes_5BS_4AF7C9EC5, TRAES3BF042500060CFD_g, Traes_5BL_DF8D1B819, Traes_6DS_69B3DEB0F, Traes_2BS_E07A2637A, TRAES3BF012100010CFD_g, Traes_2AL_F3CC1DBD3, Traes_7DL_3117F2A56, TRAES3BF279000020CFD_g, EPlTAEG00000001057, Traes_6AS_9596E4B58, Traes_7AL_44086C56B, Traes_1BL_35C0B2A74, Traes_1AL_834747574, TRAES3BF048900010CFD_g, Traes_5BL_38366E8F3, Traes_1BS_0DF6B2DC7, Traes_1DL_5CA3F2E9A,
Traes_7DL_B0FC8A744, TRAES3BF000900010CFD_g, Traes_3AS_AD30A81A8, Traes_2DL_3E827C45E, Traes_3AS_F43D73F09, Traes_6AL_C41FC1A58, Traes_7DL_7AFEBC852, TRAES3BF279000110CFD_g, EPlTAEG00000001007, Traes_6BL_65A2016A4, EPlTAEG00000000253, Traes_2AS_A0E058077, Traes_4DS_09DE05246, Traes_6DL_156191BA0, Traes_2AL_30692AE33, Traes_1BL_352EF1054, Traes_3AS_7017A9E971, Traes_6DL_3AE745E40, TRAES3BF058700020CFD_g, Traes_1AL_3F0541805, Traes_6BS_B0CA820F9, Traes_4DL_59B1C9052, Traes_2BL_60EEC7AC7, Traes_5DL_428364FFE, Traes_1AS_6C0EACB05,
Traes_7BL_A38105EC0, TRAES3BF137200020CFD_g, Traes_1BS_6099E73AD, Traes_6AL_5E6540D57, Traes_2AL_137D54F9D, Traes_6BL_DFD623460, TRAES3BF061700070CFD_g, Traes_1DL_AF382E25F, Traes_4BS_E367B8791, TRAES3BF035000110CFD_g, TRAES3BF053000010CFD_g, Traes_2BS_A73D170DA, Traes_2DS_4C0342F39, Traes_6AS_18398F328, Traes_2AL_43496C3C5, Traes_1AL_123EE6854, Traes_7AS_D2DD24BF3, Traes_1BL_7E575BD44, Traes_4AL_E73A37E81, Traes_2DL_6758F646D, Traes_2DL_00618F315, TRAES3BF273200010CFD_g, TRAES3BF270500050CFD_g, Traes_1BL_3CA11EAB6, TRAES3BF036000160CFD_g,
TRAES3BF058100050CFD_g, TRAES3BF041600020CFD_g, Traes_4DL_A8E45AC21, Traes_5BL_1774918BA1, Traes_1DL_EFDDF3BAA, Traes_4BS_F5F34B402, Traes_6AL_2E2598E4F, Traes_1BS_90AEC8678, TRAES3BF053900030CFD_g, Traes_4DL_075CEB82F, TRAES3BF058200040CFD_g, Traes_5BL_5D43B8D06, Traes_4BL_C1C42A8B6, TRAES3BF026700030CFD_g, Traes_5DL_6B948A353, Traes_6AL_D1F8AEED5, Traes_4DL_8AF70D07B, TRAES3BF038300130CFD_g, Traes_2BL_ED0C079ED, Traes_6BL_07B4D2C8C, Traes_4AS_4904B7D41, Traes_7DS_7BC07005E, Traes_5BL_CEA21A155, Traes_2BS_B4CB084ED, TRAES3BF096800070CFD_g,
Traes_6AS_22B81927D, Traes_2DL_9A5596BB0, Traes_2AL_89AA49A58, Traes_7DS_3C4FDA268, Traes_5BS_CE5746B51, EPlTAEG00000004050, TRAES3BF003300110CFD_g, TRAES3BF083000110CFD_g, Traes_5BS_B50671EE7, Traes_2AL_CF41123D7, Traes_1AS_B6497B06B, Traes_6BS_B59D85BB7, TRAES3BF082100090CFD_g, Traes_4AL_D288B9954, Traes_6AS_FE95E87E91, TRAES3BF057800010CFD_g, TRAES3BF043700120CFD_g, Traes_2BL_D196B70D8, EPlTAEG00000006491, Traes_2AS_CA4B6857D, Traes_2DL_CA59383D7, Traes_6AL_C1381DF3E, Traes_4BS_8D99FAB9A, TRAES3BF052500050CFD_g, TRAES3BF003100020CFD_g,
Traes_5BL_0F855F61D, Traes_2BL_A6BE13EEF, Traes_1AL_F6DDFA1BD1, Traes_6DL_6254D3D64, TRAES3BF063000030CFD_g, Traes_4DS_D0C7E6722, Traes_6BL_22DCB4C2A, Traes_6AL_5B989CDAE, Traes_4DS_9CA298BD2, Traes_4DL_723ECBE5C, Traes_5BL_9C1504362, Traes_5BS_BF3C2FF6B, Traes_5BL_6AED8A71F, EPlTAEG00000002828, Traes_1BS_1B8F9BD00, Traes_4DL_AD8A8417E, Traes_3AS_8D9E4644B, Traes_5BS_8D619EADB, Traes_2DL_C0FF8F111, Traes_2BS_61ABF440D, Traes_5BS_69D0FF34C, TRAES3BF062500060CFD_g, Traes_1BS_7E11DD20D, Traes_1AL_ECEB852C61, Traes_3DS_DEE900F71,
Traes_1AL_668C0A611, Traes_1DS_2CEAF00C3, Traes_2DS_6DB0369D0, Traes_5BS_A5DF610DD, Traes_5DL_603FB8C76, Traes_7DS_8073D5F81, Traes_2DS_B174E583E, Traes_5BL_865C43111, TRAES3BF096800040CFD_g, Traes_2DL_8CBB9B56F, Traes_4DL_B5AD96B55, Traes_4BS_BDB56BC90, TRAES3BF101100030CFD_g, Traes_4DS_15C892546, TRAES3BF113300120CFD_g, Traes_1AL_0E8C80401, TRAES3BF060100070CFD_g, Traes_5BL_92E9B7394, TRAES3BF000600040CFD_g, EPlTAEG00000006516, TRAES3BF087200020CFD_g, Traes_1DL_1C2565F40, TRAES3BF082500050CFD_g, Traes_2DL_FB8317C8D, Traes_3B_50631A589,
TRAES3BF234900020CFD_g, Traes_3AS_040D05FC9, TRAES3BF089600100CFD_g, Traes_3AS_B162D30DE, Traes_1BL_CC5F2A1BD, TRAES3BF007400090CFD_g, Traes_5DS_C679D8A26, Traes_7AL_FFF5BD697, Traes_7DL_42A948988, Traes_4BS_6A4AC84DB, Traes_2BL_7C977F6A4, Traes_2DS_5CE0A969D, Traes_4DS_52558EEFD, Traes_1BS_4AAE1B57A, Traes_6DS_BBED0F4A4, Traes_5BS_0BE445E96, Traes_3AL_ED07B54F0, Traes_6AS_C569696AC, Traes_2AS_DFD99D0BC, Traes_4DS_FB624B2E7, Traes_4DL_7ADA5B930, Traes_6DL_F9DC99106, Traes_7BS_79EDF3A711, Traes_5DL_30008F21F, Traes_2AL_8E2F44BE6,
Traes_7DS_A0654E722, Traes_4DL_A266BC7CA, Traes_5BL_86A6A1185, Traes_1BL_B65CA46C7, Traes_4DL_3584DA4C7, Traes_2AL_D6F52AD28, TRAES3BF160400010CFD_g, Traes_2AL_2FE59A2DC, Traes_6BL_F198FA02B, Traes_5BL_D575CD54E, Traes_5DL_D1308CFAD, Traes_4DL_08F8005AF, TRAES3BF029000030CFD_g, TRAES3BF024300270CFD_g, Traes_7DL_11F82DB67, Traes_2DS_1C0609A0E, Traes_1AS_4A9E433A7, Traes_5DL_0886CB561, Traes_5DL_009FCBE62, Traes_5AL_21B15DC54, TRAES3BF029600030CFD_g, Traes_7DL_D63DBB6C5, Traes_6DL_8BB85068F, Traes_1BL_D3603ED49, Traes_2BL_DCEF0E679,
Traes_5AL_E932088A3, Traes_4AL_D2962DC9E, Traes_7AS_0B0DC9CE5, Traes_6AS_B28F01D5E, Traes_6AL_913C45498, Traes_5BS_62ED1B1AC, Traes_4BL_F91DC939A, Traes_7BS_98E2BCE08, TRAES3BF099700040CFD_g, Traes_1DL_C636C2777, EPlTAEG00000001409, Traes_7AL_2B5610848, Traes_4DS_B329DED6D, Traes_4BL_64CA7E17F, Traes_1AL_C28C57B76, Traes_4AS_319E8321D, Traes_5DL_E8A36241B1, Traes_2BL_18075E35B, Traes_4DS_D4CDC5EC3, TRAES3BF073700130CFD_g, Traes_4AL_EE0B0770C, TRAES3BF066100040CFD_g, Traes_4AL_6C5C604A0, Traes_4DS_C7A830CDF, Traes_1AS_1651021E5,
TRAES3BF079700060CFD_g, Traes_7DS_568F4BB84, TRAES3BF090200010CFD_g, Traes_2AL_81F2D0C5D, Traes_4BL_606BED645, Traes_2BS_8E58AB42A, Traes_1AL_6F9510553, Traes_4DL_F3058B05B, TRAES3BF097400030CFD_g, Traes_5BL_E99B4DCCB, Traes_5DL_6EAA084AD, Traes_7DL_2502F6994, Traes_2AL_0AD11F7E5, TRAES3BF004700020CFD_g, Traes_1AS_F0E3D5A6F, Traes_6DL_174D8540E, Traes_1AS_C7D489C03, TRAES3BF086200040CFD_g, Traes_2BL_8CCB9C88D, TRAES3BF075200020CFD_g, TRAES3BF064800100CFD_g, Traes_1BS_22E6BB03A, Traes_5DL_FBE102FD9, Traes_2AL_C7319ED3D, Traes_1BL_7D3BEB0D8,
TRAES3BF266400050CFD_g, Traes_6DS_3FEEFA0CA, Traes_4BL_1EA30BBD8, Traes_5BL_57554704B, Traes_1BL_9457AA2A8, Traes_6AL_068EBF680, Traes_5BL_BF74C88F7, Traes_2DL_0C7D603C2, TRAES3BF030300060CFD_g, Traes_1AL_F680FEF7A, Traes_2BS_F44F5478A, EPlTAEG00000000682, Traes_4AL_69EEFB3DA, TRAES3BF278300030CFD_g, Traes_1BS_2511A5E5E, TRAES3BF082600170CFD_g, Traes_1AL_B77576B84, Traes_7DL_7803A2E53, Traes_2BL_BB8286300, Traes_7DL_D0FCBDA50, Traes_1AS_972AA6CB4, Traes_4AL_145D49478, Traes_4BL_E04C8BB89, Traes_2BS_539B0CDFE, Traes_2BL_DD89DB1A4,
Traes_1DS_4C5192C92, Traes_1AL_9873095B9, Traes_4AL_0431FD132, Traes_4AS_1D24D36C4, Traes_5BS_5361C483D, TRAES3BF035900200CFD_g, Traes_5BS_AE79E175F, TRAES3BF037300010CFD_g, TRAES3BF023900010CFD_g, Traes_1AS_36865F81C, Traes_4BS_2492CBE70, Traes_6AL_D8A91F983, Traes_2BS_FE00DFD86, TRAES3BF086400020CFD_g, Traes_5BS_EB8CF1AF2, TRAES3BF036000170CFD_g, Traes_5BL_7FB8945A4, Traes_5BL_1E484F41F, Traes_5BL_01C75B9B9, TRAES3BF052700030CFD_g, Traes_5DL_13931F57D, Traes_7BL_9FF01A189, Traes_1AL_3C796C3D3, Traes_4AL_64C845AE6, EPlTAEG00000006612,
Traes_1BL_CC5F2A1BD1, EPlTAEG00000009565, TRAES3BF027700220CFD_g, Traes_5BL_E4BE45756, Traes_1AL_FAF728A35, Traes_7AS_EC75E7941, Traes_4AL_161D3D25E, Traes_2BL_7C2F474DE, Traes_4AS_DFF6F3779, Traes_5BL_AA00F9B3E, TRAES3BF050800360CFD_g, Traes_5BL_ADDF5F0FF, Traes_2AS_62FFF598C, Traes_6DS_51C692BC1, Traes_2AS_D201C5363, Traes_4DS_B421A098D, EPlTAEG00000002492, Traes_6DS_7ECADBFD1, Traes_7DL_626601AB5, Traes_2AL_DF03A4B48, TRAES3BF093700110CFD_g, Traes_1DL_2EDA0E317, Traes_2AL_22EFC1256, Traes_4AL_7F1220546, Traes_4BL_A0A0E8D56,
EPlTAEG00000008502, Traes_1BL_43E8F382A, Traes_1AL_64366944B, Traes_1DS_463CB0B78, Traes_2AL_E2EB5EF03, Traes_6AL_D10E3946B, Traes_4AL_ED4353F61, Traes_5DL_3C9AAAE2D, TRAES3BF171500060CFD_g, TRAES3BF093700090CFD_g, Traes_5BL_79B9D50251, Traes_7DS_594114D6F, Traes_4AS_7C72912D0, Traes_2BS_D44E4B43A, Traes_7DL_7ECB52BDC, Traes_5BL_9AAEF9581, Traes_5BL_903FF6CF5, Traes_2BS_15246AEC8, Traes_4DS_7610E7772, Traes_7DL_5383AC7EF, Traes_3AS_A9D946CDB, Traes_5DS_922F3F6EA, Traes_6BS_5128893A9, Traes_4AL_322D84EDE, TRAES3BF101800010CFD_g,
TRAES3BF021800220CFD_g, Traes_4BS_77C3CDB1D, Traes_7DS_016F8E2EA, Traes_6AL_CB83D3C5D, Traes_2DS_83B99B326, Traes_2DL_8F5283229, Traes_6DS_8CB5C0B1E, Traes_7BL_6BDA2FFAF, Traes_6AL_8894386AA, Traes_5BL_097A68729, Traes_4DL_B505BF73B, Traes_3B_417C305B3, Traes_4AS_EBCEE40E9, TRAES3BF101100070CFD_g, Traes_1DS_818B903D7, Traes_2DL_C31DCF927, Traes_4DS_ED23CCC93, Traes_2BL_1BE176D07, TRAES3BF025700010CFD_g, Traes_5DS_F94399FC2, Traes_7BS_825B19925, Traes_2DS_591A6879B, Traes_5BS_64122E80D, Traes_2AS_85D06167E, Traes_2AL_2E390C164,
EPlTAEG00000000197, Traes_2DL_41FF07F25, Traes_4AL_BD2E1734E, TRAES3BF096900180CFD_g, TRAES3BF117500050CFD_g, Traes_6DL_27D4FA76F, EPlTAEG00000004227, Traes_7AL_094506A5A, TRAES3BF036000140CFD_g, TRAES3BF032500020CFD_g, Traes_5DL_764D7BD54, Traes_5DL_487C54CF8, TRAES3BF056300010CFD_NCG, Traes_4AL_A710BA481, Traes_4BS_13963DD3D, Traes_5DL_1CD013FAD, Traes_5BS_7F2839FD4, Traes_4BL_D6FE75715, Traes_1AL_2F2E5017B, Traes_6AL_CFC7B61F3, Traes_7DL_679906951, TRAES3BF046300080CFD_g, EPlTAEG00000001436, Traes_6AS_80C96A4E5, Traes_5BL_5C19F4988
